One subsystem of EMBL GEMs Halobacillus kuroshimensis DSM 18393, a genome-scale metabolic model of Halobacillus kuroshimensis DSM 18393: 26 reactions and 33 genes.
The model file names no subsystems; reactions are grouped by the subsystem or pathway that their identifiers have in BiGG, VMH, KEGG or MetaCyc, so a group may be only a fragment of its pathway.

1. Acetylornithine transaminase, EC 2.6.1.11
   N2-Acetyl-L-ornithine + 2-Oxoglutarate <=> N-Acetyl-L-glutamate 5-semialdehyde + L-Glutamate  (cytosol)
   Genes: WP_027956698.1

2. N-acetyl-g-glutamyl-phosphate reductase, EC 1.2.1.38
   N-Acetyl-L-glutamate 5-semialdehyde + NADP+ + Phosphate <=> N-Acetyl-L-glutamyl 5-phosphate + H+ + NADPH  (cytosol)
   Genes: WP_027956701.1

3. N-acetylglutamate synthase, EC 2.3.1.1
   Acetyl-CoA + L-Glutamate => N-Acetyl-L-glutamate + CoA + H+  (cytosol)
   Genes: WP_027956700.1

4. Acetylglutamate kinase, EC 2.7.2.8
   N-Acetyl-L-glutamate + ATP => N-Acetyl-L-glutamyl 5-phosphate + ADP  (cytosol)
   Genes: WP_051254783.1

5. Glutamate 5-kinase, EC 2.7.2.11
   ATP + L-Glutamate => ADP + L-Glutamate 5-phosphate  (cytosol)
   Genes: WP_027956205.1

6. Glutamate-5-semialdehyde dehydrogenase, EC 1.2.1.41
   L-Glutamate 5-phosphate + H+ + NADPH => L-Glutamate 5-semialdehyde + NADP+ + Phosphate  (cytosol)
   Genes: WP_027956204.1

7. L-glutamate 5-semialdehyde dehydratase (spontaneous)
   L-Glutamate 5-semialdehyde => 1-Pyrroline-5-carboxylate + H+ + H2O  (cytosol)
   Genes: none (spontaneous)

8. 1-pyrroline-5-carboxylate dehydrogenase, EC 1.5.1.12
   1-Pyrroline-5-carboxylate + 2 H2O + NAD+ => L-Glutamate + H+ + NADH  (cytosol)
   Genes: WP_027956042.1

9. Pyrroline-5-carboxylate reductase, EC 1.5.1.2
   1-Pyrroline-5-carboxylate + 2 H+ + NADPH => NADP+ + L-Proline  (cytosol)
   Genes: WP_027955334.1 or WP_027956206.1 or WP_027956622.1

10. Pyrroline-5-carboxylate reductase(nadh), EC 1.5.99.8
   1-Pyrroline-5-carboxylate + 2 H+ + NADH => NAD+ + L-Proline  (cytosol)
   Genes: WP_027956622.1

11. Adenosylmethionine decarboxylase, EC 4.1.1.50
   S-Adenosyl-L-methionine + H+ => S-Adenosylmethioninamine + CO2  (cytosol)
   Genes: WP_027955174.1

12. Spermidine synthase, EC 2.5.1.16
   S-Adenosylmethioninamine + Putrescine => 5-Methylthioadenosine + H+ + Spermidine  (cytosol)
   Genes: WP_027954689.1 or WP_027955795.1

13. Methylthioadenosine nucleosidase, EC 3.2.2.9
   5-Methylthioadenosine + H2O => 5-Methylthio-D-ribose + Adenine  (cytosol)
   Genes: WP_027955317.1

14. Aminopeptidase (pro-gly)
   H2O + L-Prolinylglycine => Glycine + L-Proline  (cytosol)
   Genes: WP_027955471.1 or WP_027956447.1

15. Argininosuccinate synthase, EC 6.3.4.5
   L-Aspartate + ATP + L-Citrulline => AMP + N(omega)-(L-Arginino)succinate + H+ + Diphosphate  (cytosol)
   Genes: WP_027956092.1

16. Argininosuccinate lyase, EC 4.3.2.1
   N(omega)-(L-Arginino)succinate <=> L-Arginine + Fumarate  (cytosol)
   Genes: WP_027956091.1

17. Arginine decarboxylase, EC 4.1.1.19
   L-Arginine + H+ => Agmatine + CO2  (cytosol)
   Genes: WP_027954061.1

18. Agmatinase, EC 3.5.3.11
   Agmatine + H2O => Putrescine + Urea  (cytosol)
   Genes: WP_027954690.1

19. Putrescine Transaminase, EC 2.6.1.82
   2-Oxoglutarate + Putrescine => 4-Aminobutanal + L-Glutamate  (cytosol)

20. Aminobutyraldehyde dehydrogenase, EC 1.2.1.3
   4-Aminobutanal + H2O + NAD+ => 4-Aminobutanoate + 2 H+ + NADH  (cytosol)
   Genes: WP_027956843.1 or WP_035531159.1

21. 4-aminobutyrate transaminase, EC 2.6.1.19
   4-Aminobutanoate + 2-Oxoglutarate => L-Glutamate + Succinic semialdehyde  (cytosol)
   Genes: WP_051254648.1

22. Succinate-semialdehyde dehydrogenase (NAD), EC 1.2.1.24
   H2O + NAD+ + Succinic semialdehyde => 2 H+ + NADH + Succinate  (cytosol)
   Genes: WP_027954876.1 or WP_027955940.1

23. Succinate-semialdehyde dehydrogenase (NADP), EC 1.2.1.79
   H2O + NADP+ + Succinic semialdehyde => 2 H+ + NADPH + Succinate  (cytosol)
   Genes: WP_027953797.1 or WP_027954876.1

24. Carbamoyl-phosphate synthase (glutamine-hydrolysing), EC 6.3.5.5
   2 ATP + L-Glutamine + H2O + Bicarbonate => 2 ADP + Carbamoyl phosphate + L-Glutamate + 2 H+ + Phosphate  (cytosol)
   Genes: (WP_027954133.1 and WP_027954659.1) or (WP_027956696.1 and WP_027956697.1)

25. Ornithine cyclodeaminase, EC 4.3.1.12
   Ornithine => Ammonium + L-Proline  (cytosol)
   Genes: WP_027955537.1 or WP_027956716.1

26. Ornithine transaminase, EC 2.6.1.13
   2-Oxoglutarate + Ornithine => L-Glutamate + L-Glutamate 5-semialdehyde  (cytosol)
   Genes: WP_027956495.1

Subsystem: Arginine and proline metabolism